Toluene degradation - Nostoc carneum
KEGG pathway ncw00623
Organism: Nostoc carneum (Prokaryotes > Bacteria > Cyanobacteriota > Nostoc)
Projected from a reference pathway through KEGG orthologs, so not all of it need apply to this organism.
Only part of this genome's gene assignments is listed here.
Class: Metabolism > Xenobiotics biodegradation and metabolism

## Reactions
* 3-Chloro-2-methyldienelactone => 3-Chloro-2-methylmaleylacetate. 3-Chloro-2-methyldienelactone + H2O <=> 3-Chloro-2-methylmaleylacetate (R09220, EC 3.1.1.45). Catalysed by carboxymethylenebutenolidase: NIES2107_06840, NIES2107_64320.
* 2-Chloro-5-methyl-cis-dienelactone => 2-Chloro-5-methylmaleylacetate. 2-Chloro-5-methyl-cis-dienelactone + H2O <=> 2-Chloro-5-methylmaleylacetate (R09222, EC 3.1.1.45). Catalysed by carboxymethylenebutenolidase: NIES2107_06840, NIES2107_64320.
